MapMan bin: Protein biosynthesis > ribosome biogenesis > large ribosomal subunit (LSU) > LSU proteome > component uL30
Species: Lotus japonicus
Database: MapMan bin assignment (MapMan store resource 543)
Identifier: 17.1.2.1.32
Parent bin: Protein biosynthesis > ribosome biogenesis > large ribosomal subunit (LSU) > LSU proteome

Genes assigned to this bin (4):
- lotjagi6g1v0234100
- lotjagi4g1v0454000
- lotjagi3g1v0345100
- lotjagi4g1v0306800_lc
